flavin biosynthesis III (fungi) in Hapterophycus canaliculatus
Subsystem of phaeogem Hapterophycus canaliculatus MALE, a genome-scale metabolic model of Hapterophycus canaliculatus. It holds 9 reactions and 24 genes.

- D-ribulose 5-phosphate → H+ + formate + 1-deoxy-L-glycero-tetrulose 4-phosphate in the cytosol. 3,4-Dihydroxy-2-butanone 4-phosphate synthase, encoded by (H_canaliculatus_M_contigs21626_1_1) or (H_canaliculatus_M_contigs1748_3_2) or (H_canaliculatus_M_contigs9173_1_1) or (H_canaliculatus_M_contigs5839_3_1) or (H_canaliculatus_M_contigs62172_1_1 and H_canaliculatus_M_contigs64879_1_1 and H_canaliculatus_M_contigs47447_1_1) or (H_canaliculatus_M_contigs21626_1_1 and H_canaliculatus_M_contigs20536_1_1).
- 5-amino-6-(D-ribitylamino)uracil + 1-deoxy-L-glycero-tetrulose 4-phosphate → H+ + 6,7-dimethyl-8-(1-D-ribityl)lumazine + phosphate + 2 H2O in the cytosol. 6,7-Dimethyl-8-(1-D-ribityl)lumazine:6,7-dimethyl-8-(1-D-ribityl), encoded by H_canaliculatus_M_contigs22138_1_1.
- 2 6,7-dimethyl-8-(1-D-ribityl)lumazine + H+ → 5-amino-6-(D-ribitylamino)uracil + riboflavin in the cytosol. 6,7-Dimethyl-8-(1-D-ribityl)lumazine:6,7-dimethyl-8-(1-D-ribityl), encoded by (H_canaliculatus_M_contigs38768_1_1 and H_canaliculatus_M_contigs10374_1_1) or (H_canaliculatus_M_contigs10374_1_1) or (H_canaliculatus_M_contigs22138_1_1) or (H_canaliculatus_M_contigs38768_1_1).
- ATP + riboflavin → FMN + ADP + H+ in the cytosol. ATP:riboflavin 5'-phosphotransferase, encoded by (H_canaliculatus_M_contigs31444_1_1) or (H_canaliculatus_M_contigs44178_1_1) or (H_canaliculatus_M_contigs13066_1_1) or (H_canaliculatus_M_contigs31444_1_1 and H_canaliculatus_M_contigs13066_1_1).
- FMN + ATP + H+ ⇌ FAD + diphosphate in the cytosol. ATP:FMN adenylyltransferase, encoded by (H_canaliculatus_M_contigs17879_1_1) or (H_canaliculatus_M_contigs19298_1_1) or (H_canaliculatus_M_contigs44178_1_1) or (H_canaliculatus_M_contigs31444_1_1) or (H_canaliculatus_M_contigs8527_1_1 and H_canaliculatus_M_contigs19298_1_1) or (H_canaliculatus_M_contigs41113_1_1) or (H_canaliculatus_M_contigs13066_1_1).
- 4 H2O + GTP → 3 H+ + 2 phosphate + 2,5-diamino-6-(5-phospho-D-ribosylamino)pyrimidin-4(3H)-one + formate in the cytosol. GTP 7,8-8,9-dihydrolase (pyrophosphate-forming), encoded by (H_canaliculatus_M_contigs62172_1_1 and H_canaliculatus_M_contigs64879_1_1 and H_canaliculatus_M_contigs47447_1_1) or (H_canaliculatus_M_contigs15044_1_1 and H_canaliculatus_M_contigs9486_3_1) or (H_canaliculatus_M_contigs9173_1_1) or (H_canaliculatus_M_contigs1748_3_2) or (H_canaliculatus_M_contigs5839_3_1) or (H_canaliculatus_M_contigs21626_1_1) or (H_canaliculatus_M_contigs9486_3_1) or (H_canaliculatus_M_contigs29704_1_1) or (H_canaliculatus_M_contigs21626_1_1 and H_canaliculatus_M_contigs20536_1_1).
- 2,5-diamino-6-(5-phospho-D-ribosylamino)pyrimidin-4(3H)-one + NADH + H+ → 2,5-diamino-6-(5-phospho-D-ribitylamino)pyrimidin-4(3H)-one + NAD+ in the cytosol. 2,5-diamino-6-ribosylamino-4(3H)-pyrimidinone 5'-phosphate reductase, encoded by H_canaliculatus_M_contigs21626_1_1.
- H+ + 2,5-diamino-6-(5-phospho-D-ribitylamino)pyrimidin-4(3H)-one + H2O → 5-amino-6-(5-phospho-D-ribitylamino)uracil + ammonium in the cytosol. 2,5-diamino-6-(5-phosphoribitylamino)pyrimidin-4(3H)-one deaminase, encoded by (H_canaliculatus_M_contigs13076_2_1) or (H_canaliculatus_M_contigs9173_1_1) or (H_canaliculatus_M_contigs21626_1_1) or (H_canaliculatus_M_contigs21626_1_1 and H_canaliculatus_M_contigs20536_1_1).
- 5-amino-6-(5-phospho-D-ribitylamino)uracil + H2O → 5-amino-6-(D-ribitylamino)uracil + phosphate in the cytosol. pyrimidine phosphatase, encoded by H_canaliculatus_M_contigs299_1_1 and H_canaliculatus_M_contigs4471_1_1.

Genes: H_canaliculatus_M_contigs21626_1_1, H_canaliculatus_M_contigs1748_3_2, H_canaliculatus_M_contigs9173_1_1, H_canaliculatus_M_contigs5839_3_1, H_canaliculatus_M_contigs62172_1_1, H_canaliculatus_M_contigs64879_1_1, H_canaliculatus_M_contigs47447_1_1, H_canaliculatus_M_contigs20536_1_1, H_canaliculatus_M_contigs17879_1_1, H_canaliculatus_M_contigs19298_1_1, H_canaliculatus_M_contigs44178_1_1, H_canaliculatus_M_contigs31444_1_1, H_canaliculatus_M_contigs8527_1_1, H_canaliculatus_M_contigs41113_1_1, H_canaliculatus_M_contigs13066_1_1, H_canaliculatus_M_contigs15044_1_1, H_canaliculatus_M_contigs9486_3_1, H_canaliculatus_M_contigs29704_1_1, H_canaliculatus_M_contigs22138_1_1, H_canaliculatus_M_contigs38768_1_1, H_canaliculatus_M_contigs10374_1_1, H_canaliculatus_M_contigs299_1_1, H_canaliculatus_M_contigs4471_1_1, H_canaliculatus_M_contigs13076_2_1